Organism: Stylophora pistillata. Proteins placed by automatic annotation (unreviewed entries).

Sub-pathway: (R)-lactate from methylglyoxal
Step 1 of 2: lactoylglutathione lyase (EC 4.4.1.5). Genes: Glo1 (AWC38_SpisGene9929, A0A2B4SA44)
  (R)-S-lactoylglutathione = methylglyoxal + glutathione [RHEA:19069]

Pathway: methylglyoxal degradation (secondary metabolite metabolism) in Stylophora pistillata.
